LPS core biosynthesis in Crenobacter luteus

Class: Bacterial outer membrane biogenesis. Proteins placed by automatic annotation (unreviewed entries).

Member: lipid IVA 3-deoxy-D-manno-octulosonic acid transferase (EC 2.4.99.12). Genes: AVW16_13450 (A0A165EXA2)
  lipid IVA (E. coli) + CMP-3-deoxy-beta-D-manno-octulosonate = alpha-Kdo-(2->6)-lipid IVA (E. coli) + CMP + H(+) [RHEA:28066]
